XMP biosynthesis via salvage pathway in Acetonema longum DSM 6540

Class: Purine metabolism. Proteins placed by automatic annotation (unreviewed entries).

Sub-pathway: XMP from xanthine
Step 1 of 1: xanthine phosphoribosyltransferase (EC 2.4.2.22). Genes: xpt (ALO_00510, F7NDJ5)
  XMP + diphosphate = xanthine + 5-phospho-alpha-D-ribose 1-diphosphate [RHEA:10800]
